5-phospho-alpha-D-ribose 1-diphosphate biosynthesis in Parageobacillus caldoxylosilyticus NBRC 107762

Class: Metabolic intermediate biosynthesis. Proteins placed by automatic annotation (unreviewed entries).

Sub-pathway: 5-phospho-alpha-D-ribose 1-diphosphate from D-ribose 5-phosphate (route I)
Step 1 of 1: ribose-phosphate diphosphokinase (EC 2.7.6.1). Genes: prs (GCA01S_046_00310, A0A023DH03)
  D-ribose 5-phosphate + ATP = 5-phospho-alpha-D-ribose 1-diphosphate + AMP + H(+) [RHEA:15609]

Not placed at a step:
Member: phosphopentomutase (EC 5.4.2.7). Genes: deoB (GCA01S_020_00200, A0A023DDS0)
  2-deoxy-alpha-D-ribose 1-phosphate = 2-deoxy-D-ribose 5-phosphate [RHEA:27658]
  alpha-D-ribose 1-phosphate = D-ribose 5-phosphate [RHEA:18793]
